16bestgem Ascophyllum nodosum MALE: 1D-myo-inositol hexakisphosphate biosynthesis III (Spirodela polyrrhiza)
Organism: Ascophyllum nodosum
3 reactions and 6 genes.

- D-myo-inositol (3,4,5,6)-tetrakisphosphate + ATP ⇌ H+ + D-myo-inositol 1,3,4,5,6-pentakisphosphate + ADP in the cytosol. ATP:1D-myo-inositol-3,4,5,6-tetrakisphosphate 1-phosphotransferase, encoded by (A_nodosum_M_contig387_9_4) or (A_nodosum_M_contig4358_8_1).
- ATP + D-myo-inositol 1,3,4,5,6-pentakisphosphate → ADP + phytate + H+ in the cytosol. ATP:1D-myo-inositol 1,3,4,5,6-pentakisphosphate 2-phosphotransferase, encoded by (A_nodosum_M_contig892_22_2) or (A_nodosum_M_contig1018_25_1).
- D-glucopyranose 6-phosphate → 1D-myo-inositol 3-monophosphate in the cytosol. 1D-myo-inositol-3-phosphate lyase (isomerizing), encoded by (A_nodosum_M_contig172_63_1) or (A_nodosum_M_contig209_23_3).